Pathway: Ubiquinone and other terpenoid-quinone biosynthesis - Corynebacterium lizhenjunii
KEGG pathway cliz00130
Organism: Corynebacterium lizhenjunii (Prokaryotes > Bacteria > Actinomycetota > Corynebacterium)
Derived from the reference map by orthology, which does not show that the pathway is active here.
Class: Metabolism > Metabolism of cofactors and vitamins

## Menaquinone biosynthesis, chorismate (+ polyprenyl-PP) => menaquinol (module M00116, partly present)
(1) Chorismate <=> Isochorismate (R01717, EC 5.4.4.2). Catalysed by isochorismate synthase: G7Y31_05055.
(2) Isochorismate => 2-Succinyl-5-enolpyruvyl-6-hydroxy-3-cyclohexene-1-carboxylate. Isochorismate + 2-Oxoglutarate <=> 2-Succinyl-5-enolpyruvyl-6-hydroxy-3-cyclohexene-1-carboxylate + CO2 (R08165, EC 2.2.1.9). Catalysed by 2-succinyl-5-enolpyruvyl-6-hydroxy-3-cyclohexene-1-carboxylate synthase: G7Y31_01615.
(3) 2-Succinyl-5-enolpyruvyl-6-hydroxy-3-cyclohexene-1-carboxylate => (1R,6R)-6-Hydroxy-2-succinylcyclohexa-2,4-diene-1-carboxylate. Reaction R08166. No gene is listed for this step.
(4) (1R,6R)-6-Hydroxy-2-succinylcyclohexa-2,4-diene-1-carboxylate => 2-Succinylbenzoate. 2-Succinylbenzoate + H2O <=> (1R,6R)-6-Hydroxy-2-succinylcyclohexa-2,4-diene-1-carboxylate (R04031, EC 4.2.1.113). Catalysed by o-succinylbenzoate synthase: G7Y31_01605.
(5) 2-Succinylbenzoate => 2-Succinylbenzoyl-CoA. ATP + 2-Succinylbenzoate + CoA <=> AMP + Diphosphate + 2-Succinylbenzoyl-CoA (R04030, EC 6.2.1.26). Catalysed by o-succinylbenzoate---CoA ligase: G7Y31_01585.
(6) 2-Succinylbenzoyl-CoA <=> 1,4-Dihydroxy-2-naphthoyl-CoA. 2-Succinylbenzoyl-CoA <=> 1,4-Dihydroxy-2-naphthoyl-CoA + H2O (R07263, EC 4.1.3.36). Catalysed by naphthoate synthase: G7Y31_01595.
(7) 1,4-Dihydroxy-2-naphthoyl-CoA => 1,4-Dihydroxy-2-naphthoate. Reaction R07262. No gene is listed for this step.
(8) 1,4-Dihydroxy-2-naphthoate + all-trans-Polyprenyl diphosphate => Demethylmenaquinol. all-trans-Polyprenyl diphosphate + 1,4-Dihydroxy-2-naphthoate <=> Demethylmenaquinol + Diphosphate + CO2 (R10757, EC 2.5.1.74). Catalysed by 1,4-dihydroxy-2-naphthoate polyprenyltransferase: G7Y31_01555.
(9) Demethylmenaquinol => Menaquinol. Demethylmenaquinol + S-Adenosyl-L-methionine <=> Menaquinol + S-Adenosyl-L-homocysteine (R09736, EC 2.1.1.163). Catalysed by demethylmenaquinone methyltransferase / 2-methoxy-6-polyprenyl-1,4-benzoquinol methylase: G7Y31_01630.

## Further reactions
* 2-Methoxy-6-all-trans-polyprenyl-1,4-benzoquinol => 5-Methoxy-2-methyl-3-(all-trans-polyprenyl)benzene-1,4-diol. S-Adenosyl-L-methionine + 2-Methoxy-6-all-trans-polyprenyl-1,4-benzoquinol <=> S-Adenosyl-L-homocysteine + 5-Methoxy-2-methyl-3-(all-trans-polyprenyl)benzene-1,4-diol (R09737, EC 2.1.1.201). Catalysed by demethylmenaquinone methyltransferase / 2-methoxy-6-polyprenyl-1,4-benzoquinol methylase: G7Y31_01630.
* 2-Polyprenyl-6-methoxy-1,4-benzoquinone + S-Adenosyl-L-methionine <=> 2-Polyprenyl-3-methyl-6-methoxy-1,4-benzoquinone + S-Adenosyl-L-homocysteine (R08774). Catalysed by demethylmenaquinone methyltransferase / 2-methoxy-6-polyprenyl-1,4-benzoquinol methylase: G7Y31_01630.
